Pyruvate metabolism in Aspergillus oryzae
Subsystem of pAo_NRRL_5592 (panAsp-GEM), a genome-scale metabolic model of Aspergillus oryzae. It holds 31 reactions and 31 genes.

1. Methylglyoxal synthase, EC 4.2.3.3
   glycerone phosphate -> methylglyoxal + phosphate  (cytoplasm)

2. NADP-dependent methylglyoxal reductase, EC 1.1.1.283
   methylglyoxal + NADPH <-> (R)-lactaldehyde + NADP(+)  (cytoplasm)
   Genes: cluster_5045

3. NADP-dependent aldehyde dehydrogenase, EC 1.2.1.5
   acetaldehyde + H2O + NADP(+) -> acetate + NADPH  (cytoplasm)
   Genes: cluster_5843

4. Acetyl-coenzyme A synthetase, EC 6.2.1.1
   acetate + ATP + coenzyme A -> acetyl-CoA + AMP + diphosphate  (cytoplasm)
   Genes: cluster_2906

5. Acetyl-CoA hydrolase, EC 3.1.2.1
   acetyl-CoA + H2O -> acetate + coenzyme A  (cytoplasm)
   Genes: cluster_6824

6. NADP-dependent malic enzyme, EC 1.1.1.40
   (S)-malate + NADP(+) -> CO2 + NADPH + pyruvate  (cytoplasm)
   Genes: cluster_2584

7. Pyruvate decarboxylase, EC 4.1.1.1
   pyruvate -> acetaldehyde + CO2  (cytoplasm)
   Genes: cluster_260 or cluster_6374 or cluster_6594 or cluster_6621

8. NAD-dependent aldehyde dehydrogenase, EC 1.2.1.3, 1.2.1.5
   acetaldehyde + H2O + NAD(+) -> acetate + NADH  (cytoplasm)

9. Pyruvate carboxylase, EC 6.4.1.1
   ATP + HCO3 + pyruvate -> ADP + oxaloacetate + phosphate  (cytoplasm)
   Genes: cluster_1488

10. D-lactate dehydrogenase, EC 1.1.1.28
   NADH + pyruvate <-> (R)-lactate + NAD(+)  (cytoplasm)
   Genes: cluster_1124

11. S-(hydroxymethyl)glutathione dehydrogenase, EC 1.1.1.284
   S-(hydroxymethyl)glutathione + NAD(+) -> S-formylglutathione + NADH  (cytoplasm)
   Genes: cluster_5655

12. Esterase, EC 3.1.2.12
   S-formylglutathione + H2O <-> formate + glutathione  (cytoplasm)
   Genes: cluster_13664

13. S-(hydroxymethyl)glutathione synthase, EC 4.4.1.22
   formaldehyde + glutathione <-> S-(hydroxymethyl)glutathione  (cytoplasm)

14. Lactoylglutathione lyase, EC 4.4.1.5
   methylglyoxal + glutathione <-> (R)-S-lactoylglutathione  (cytoplasm)
   Genes: cluster_586 or cluster_731

15. Hydroxyacylglutathione hydrolase, EC 3.1.2.6
   H2O + (R)-S-lactoylglutathione -> (R)-lactate + glutathione  (cytoplasm)
   Genes: cluster_11837

16. NAD-dependent formate dehydrogenase, EC 1.2.1.2
   formate + NAD(+) -> CO2 + NADH  (cytoplasm)
   Genes: cluster_371 and cluster_371

17. Lactaldehyde dehydrogenase, EC 1.2.1.22
   H2O + (R)-lactaldehyde + NAD(+) -> (R)-lactate + NADH  (cytoplasm)
   Genes: cluster_6670

18. NAD-dependent alcohol dehydrogenase, EC 1.1.1.1
   methanol + NAD(+) <-> formaldehyde + NADH  (cytoplasm)
   Genes: cluster_2497 or cluster_3742 or cluster_5076 or cluster_9989

19. NADP-dependent malic enzyme, EC 1.1.1.38
   (S)-malate + NAD(+) -> CO2 + NADH + pyruvate  (cytoplasm)
   Genes: cluster_2584

20. L-lactate dehydrogenase, EC 1.1.1.27
   (S)-lactate + NAD(+) -> NADH + pyruvate  (cytoplasm)
   Genes: cluster_9304

21. Lactaldehyde dehydrogenase, EC 1.2.1.22
   H2O + NAD(+) + (R)-lactaldehyde -> (R)-lactate + NADH  (mitochondrion)
   Genes: cluster_6670

22. D-Lactate dehydrogenase (cytochrome), EC 1.1.2.4
   2 ferricytochrome c + (R)-lactate -> 2 ferrocytochrome c + pyruvate  (mitochondrion)
   Genes: cluster_2772 or cluster_6545 or cluster_865

23. Pyruvate carboxylase, EC 6.4.1.1
   ATP + HCO3 + pyruvate -> ADP + oxaloacetate + phosphate  (mitochondrion)
   Genes: cluster_1985

24. Acetyl-coenzyme A synthetase, EC 6.2.1.1
   acetate + ATP + coenzyme A -> diphosphate + acetyl-CoA + AMP  (peroxisome)
   Genes: cluster_2906

25. NAD-dependent aldehyde dehydrogenase, EC 1.2.1.3, 1.2.1.5
   acetaldehyde + H2O + NAD(+) -> acetate + NADH  (mitochondrion)
   Genes: cluster_8702

26. Acetyl-coenzyme A synthetase, EC 6.2.1.1
   acetate + ATP + coenzyme A -> acetyl-CoA + AMP + diphosphate  (mitochondrion)
   Genes: cluster_2906

27. Acetyl-CoA hydrolase, EC 3.1.2.1
   acetyl-CoA + H2O -> acetate + coenzyme A  (mitochondrion)
   Genes: cluster_6824

28. Acetate kinase, EC 2.7.2.1
   acetyl phosphate + ADP <-> acetate + ATP  (mitochondrion)
   Genes: cluster_9013

29. NAD-dependent formate dehydrogenase, EC 1.2.1.2
   formate + NAD(+) -> CO2 + NADH  (mitochondrion)
   Genes: cluster_371 and cluster_371

30. NADP-dependent malic enzyme, EC 1.1.1.40
   (S)-malate + NADP(+) -> CO2 + NADPH + pyruvate  (mitochondrion)
   Genes: cluster_5138

31. Lactic acid dehydrogenase, EC 1.1.2.3
   2 ferricytochrome c + (S)-lactate -> 2 ferrocytochrome c + pyruvate  (mitochondrion)
   Genes: cluster_7850